Organism: Ovis aries

Ligands in cell-cell communication lists:
1. GUCA2A: listed by ConnectomeDB2025; inferred from the human pair; PMID 10601865, 11889121, 1346555

Receptor: GUCY2C